AMPK signaling pathway - Loxodonta africana (African savanna elephant)
KEGG pathway lav04152
Organism: Loxodonta africana (African savanna elephant) (Eukaryotes > Animals > Mammals > Proboscidea)
Derived from the reference map by orthology, which does not show that the pathway is active here.
Class: Environmental Information Processing > Signal transduction

AMP-activated protein kinase (AMPK) is a serine threonine kinase that is highly conserved through evolution. AMPK system acts as a sensor of cellular energy status. It is activated by increases in the cellular AMP:ATP ratio caused by metabolic stresses that either interfere with ATP production (eg, deprivation for glucose or oxygen) or that accelerate ATP consumption (eg, muscle contraction). Several upstream kinases, including liver kinase B1 (LKB1), calcium/calmodulin kinase kinase-beta (CaMKK beta), and TGF-beta-activated kinase-1 (TAK-1), can activate AMPK by phosphorylating a threonine residue on its catalytic alpha-subunit. Once activated, AMPK leads to a concomitant inhibition of energy-consuming biosynthetic pathways, such as protein, fatty acid and glycogen synthesis, and activation of ATP-producing catabolic pathways, such as fatty acid oxidation and glycolysis.

## Interactions and regulation (reference wiring, genes placed by orthology)
  beta-D-Fructose 2,6-bisphosphate activates PFKL/PFKP/PFKM.
  beta-D-Fructose 2,6-bisphosphate inhibits FBP1/FBP2.
  HNF4A induces expression of G6PC3/G6PC2/G6PC1 and PCK2/PCK1.
  LEP activates LEPR.
  MAP3K7 activates PRKAA1 group (PRKAA1, PRKAA2, PRKAB2, PRKAB1, PRKAG1, PRKAG2, PRKAG3) by phosphorylation.
  PRKAA1 group inhibits ELAVL1.
  PRKAA1 group activates PFKFB1 group (PFKFB1, PFKFB2, PFKFB3, PFKFB4), EEF2K, PPARGC1A, MLYCD and the complex of TSC1 + TSC2 by phosphorylation.
  PRKAA1 group inhibits CRTC2, GYS2/GYS1, LIPE, HMGCR, ACACB, ACACA, MTOR/RPTOR/AKT1S1, TBC1D1 and CFTR by phosphorylation.
  PRKAA1 group indirectly activates CD36.
  PRKAA1 group indirectly inhibits SREBF1.
  CRTC2 induces expression of PCK2/PCK1 and PPARGC1A.
  EEF2K inhibits EEF2.
  ELAVL1 activates CCND1 and CCNA2/CCNA1.
  PPARGC1A changes state to PPARGC1A.
  PPARGC1A induces expression of SLC2A4.
  TBC1D1 inhibits RAB2A group (RAB2A, RAB8A, RAB10, RAB11B, RAB14).
  RAB2A group activates SLC2A4.
  SREBF1 induces expression of FASN, ACACA and SCD5/SCD.
  The complex of TSC1 + TSC2 inhibits RHEB.
  RHEB activates MTOR/RPTOR/AKT1S1.
  MTOR/RPTOR/AKT1S1 activates RPS6KB1/RPS6KB2 and PPARG.
  MTOR/RPTOR/AKT1S1 inhibits EIF4EBP1 and ULK1.
  CREB1 group (CREB1, CREB3L1, CREB3L2, CREB3L3, CREB3L4, CREB3, CREB5) binds CRTC2.
  ADIPOQ activates ADIPOR2/ADIPOR1.
  ADIPOR2/ADIPOR1 indirectly activates Calcium cation.
  Calcium cation activates CAMKK2.
  CAMKK2 activates PRKAA1 group by phosphorylation.
  ADRA1A indirectly activates PRKAA1 group.
  The complex of STRADA/STRADB + CAB39L/CAB39 + STK11 activates PRKAA1 group by phosphorylation.
  NAD+ activates SIRT1.
  FOXO1/FOXO3 changes state to FOXO1/FOXO3.
  CIDEA inhibits PRKAA1 group.
  Malonyl-CoA inhibits CPT1A/CPT1B/CPT1C.
  IGF1 activates IGF1R.
  IGF1R activates IRS1 group (IRS1, IRS2, IRS4, 100660353 [IRS3]).
  IRS1 group activates PIK3CA group (PIK3CA, PIK3CB, PIK3CD, PIK3R1, PIK3R2, PIK3R3).
  PIK3CA group activates Phosphatidylinositol-3,4,5-trisphosphate.
  Phosphatidylinositol-3,4,5-trisphosphate activates PDPK1.
  PDPK1 activates AKT3/AKT1/AKT2 by phosphorylation.
  AKT3/AKT1/AKT2 inhibits the complex of TSC1 + TSC2.
  INS activates INSR.
  INSR activates IRS1 group.

## Genes
  HMGCR (100661990): hydroxymethylglutaryl-CoA reductase (NADPH) [K00021; EC 1.1.1.34]
  SCD5 (100655279): stearoyl-CoA desaturase 5 [K00507; EC 1.14.19.1]
  SCD (100663795): acyl-CoA desaturase [K00507; EC 1.14.19.1]
  FASN (100674176): LOW QUALITY PROTEIN: fatty acid synthase [K00665; EC 2.3.1.85]
  GYS2 (100658178): glycogen [starch] synthase, liver isoform X1 [K00693; EC 2.4.1.11]
  GYS1 (100659799): glycogen [starch] synthase, muscle isoform X1 [K00693; EC 2.4.1.11]
  PFKL (100660422): LOW QUALITY PROTEIN: ATP-dependent 6-phosphofructokinase, liver type [K00850; EC 2.7.1.11]
  PFKP (100661148): ATP-dependent 6-phosphofructokinase, platelet type [K00850; EC 2.7.1.11]
  PFKM (100676111): ATP-dependent 6-phosphofructokinase, muscle type isoform X1 [K00850; EC 2.7.1.11]
  PIK3CA (100657948): phosphatidylinositol 4,5-bisphosphate 3-kinase catalytic subunit alpha isoform [K00922; EC 2.7.1.153]
  PIK3CB (100658340): phosphatidylinositol 4,5-bisphosphate 3-kinase catalytic subunit beta isoform isoform X1 [K00922; EC 2.7.1.153]
  PIK3CD (100666266): phosphatidylinositol 4,5-bisphosphate 3-kinase catalytic subunit delta isoform [K00922; EC 2.7.1.153]
  G6PC3 (100657260): glucose-6-phosphatase 3 isoform X1 [K01084; EC 3.1.3.9]
  G6PC2 (100670402): glucose-6-phosphatase 2 [K01084; EC 3.1.3.9]
  G6PC1 (100676625): glucose-6-phosphatase isoform X1 [K01084; EC 3.1.3.9]
  PFKFB3 (100657823): 6-phosphofructo-2-kinase / fructose-2,6-biphosphatase 3 [K01103; EC 2.7.1.105, 3.1.3.46]
  MLYCD (100658143): malonyl-CoA decarboxylase [K01578; EC 4.1.1.9]
  PCK2 (100676836): phosphoenolpyruvate carboxykinase [GTP], mitochondrial [K01596; EC 4.1.1.32]
  PCK1 (100677220): phosphoenolpyruvate carboxykinase, cytosolic [GTP] [K01596; EC 4.1.1.32]
  ACACB (100657186): LOW QUALITY PROTEIN: acetyl-CoA carboxylase 2 [K01946; EC 6.4.1.2, 6.3.4.14, 2.1.3.15]
  PIK3R1 (100653731): phosphatidylinositol 3-kinase regulatory subunit alpha isoform X1 [K02649]
  PIK3R2 (100665045): phosphatidylinositol 3-kinase regulatory subunit beta [K02649]
  PIK3R3 (100675496): phosphatidylinositol 3-kinase regulatory subunit gamma [K02649]
  EEF2 (100657013): elongation factor 2 [K03234]
  PPP2R1A (100654486): serine/threonine-protein phosphatase 2A 65 kDa regulatory subunit A alpha isoform [K03456]
  PPP2R1B (100663532): serine/threonine-protein phosphatase 2A 65 kDa regulatory subunit A beta isoform isoform X1 [K03456]
  FBP1 (100657235): fructose-1,6-bisphosphatase 1 [K03841; EC 3.1.3.11]
  FBP2 (100676689): fructose-1,6-bisphosphatase isozyme 2 [K03841; EC 3.1.3.11]
  ADRA1A (100668259): alpha-1A adrenergic receptor [K04135]
  PPP2R2B (100666413): LOW QUALITY PROTEIN: serine/threonine-protein phosphatase 2A 55 kDa regulatory subunit B beta isoform [K04354]
  PPP2R2D (100666680): serine/threonine-protein phosphatase 2A 55 kDa regulatory subunit B delta isoform isoform X2 [K04354]
  PPP2R2A (100668825): serine/threonine-protein phosphatase 2A 55 kDa regulatory subunit B alpha isoform isoform X2 [K04354]
  PPP2CA (100664132): serine/threonine-protein phosphatase 2A catalytic subunit alpha isoform [K04382; EC 3.1.3.16]
  PPP2CB (100676230): serine/threonine-protein phosphatase 2A catalytic subunit beta isoform [K04382; EC 3.1.3.16]
  MAP3K7 (100667170): mitogen-activated protein kinase kinase kinase 7 isoform X2 [K04427; EC 2.7.11.25]
  AKT3 (100657536): RAC-gamma serine/threonine-protein kinase isoform X2 [K04456; EC 2.7.11.1]
  AKT1 (100660187): RAC-alpha serine/threonine-protein kinase [K04456; EC 2.7.11.1]
  AKT2 (100663184): RAC-beta serine/threonine-protein kinase isoform X1 [K04456; EC 2.7.11.1]
  CCND1 (100669703): G1/S-specific cyclin-D1 [K04503]
  INS (100661112): insulin [K04526]
  INSR (100668116): LOW QUALITY PROTEIN: insulin receptor [K04527; EC 2.7.10.1]
  RPS6KB1 (100653946): ribosomal protein S6 kinase beta-1 isoform X1 [K04688; EC 2.7.11.1]
  RPS6KB2 (100671034): ribosomal protein S6 kinase beta-2 isoform X1 [K04688; EC 2.7.11.1]
  CFTR (100662653): cystic fibrosis transmembrane conductance regulator [K05031; EC 5.6.1.6]
  LEPR (100665796): leptin receptor isoform X1 [K05062]
  IGF1R (100655087): insulin-like growth factor 1 receptor [K05087; EC 2.7.10.1]
  LEP (100663871): leptin [K05424]
  IGF1 (100664710): insulin-like growth factor I isoform X1 [K05459]
  CREB1 (100675162): cyclic AMP-responsive element-binding protein 1 isoform X1 [K05870]
  CD36 (100666060): platelet glycoprotein 4 [K06259]
  PDPK1 (100660030): 3-phosphoinositide-dependent protein kinase 1 isoform X1 [K06276; EC 2.7.11.1]
  CCNA2 (100654979): cyclin-A2 [K06627]
  CCNA1 (100667107): cyclin-A1 [K06627]
  IRS2 (100676904): insulin receptor substrate 2 isoform X3 [K07187]
  LIPE (100670874): hormone-sensitive lipase [K07188; EC 3.1.1.79]
  SLC2A4 (100658880): solute carrier family 2, facilitated glucose transporter member 4 [K07191]
  SREBF1 (100653881): sterol regulatory element-binding protein 1 isoform X2 [K07197]
  PRKAA1 (100659413): 5'-AMP-activated protein kinase catalytic subunit alpha-1 isoform X2 [K07198; EC 2.7.11.31]
  PRKAA2 (100671280): 5'-AMP-activated protein kinase catalytic subunit alpha-2 isoform X1 [K07198; EC 2.7.11.31]
  PRKAB2 (100665273): 5'-AMP-activated protein kinase subunit beta-2 isoform X1 [K07199]
  PRKAB1 (100676546): 5'-AMP-activated protein kinase subunit beta-1 [K07199]
  PRKAG1 (100669727): 5'-AMP-activated protein kinase subunit gamma-1 isoform X2 [K07200]
  PRKAG2 (100672035): 5'-AMP-activated protein kinase subunit gamma-2 [K07200]
  PRKAG3 (100675348): 5'-AMP-activated protein kinase subunit gamma-3 [K07200]
  FOXO1 (100655740): forkhead box protein O1 [K07201]
  PPARGC1A (100654985): peroxisome proliferator-activated receptor gamma coactivator 1-alpha isoform X2 [K07202]
  MTOR (100660112): LOW QUALITY PROTEIN: serine/threonine-protein kinase mTOR [K07203; EC 2.7.11.1]
  RPTOR (100657753): regulatory-associated protein of mTOR isoform X1 [K07204]
  EIF4EBP1 (100665518): eukaryotic translation initiation factor 4E-binding protein 1 [K07205]
  TSC1 (100667008): hamartin isoform X1 [K07206]
  TSC2 (100670924): tuberin isoform X4 [K07207]
  RHEB (100671462): GTP-binding protein Rheb isoform X1 [K07208]
  HNF4A (100658011): LOW QUALITY PROTEIN: hepatocyte nuclear factor 4-alpha [K07292]
  ADIPOQ (100655838): adiponectin [K07296]
  ADIPOR2 (100664256): adiponectin receptor [K07297]
  ADIPOR1 (100677735): adiponectin receptor [K07297]
  STK11 (100665182): serine/threonine-protein kinase STK11 isoform X2 [K07298; EC 2.7.11.1]
  CAMKK2 (100670181): LOW QUALITY PROTEIN: calcium/calmodulin-dependent protein kinase kinase 2 [K07359; EC 2.7.11.17]
  RAB2A (100669936): ras-related protein Rab-2A isoform X1 [K07877]
  RAB14 (100676213): ras-related protein Rab-14 [K07881]
  RAB8A (100656411): ras-related protein Rab-8A [K07901]
  RAB10 (100675575): ras-related protein Rab-10 [K07903]
  RAB11B (100664220): ras-related protein Rab-11B [K07905]
  STRADA (100662400): STE20-related kinase adapter protein alpha isoform X1 [K08271]
  CAB39L (100670149): calcium binding protein 39 [K08272]
  CAB39 (100673806): calcium binding protein 39 [K08272]
  EEF2K (100669506): eukaryotic elongation factor 2 kinase isoform X1 [K08292; EC 2.7.11.20]
  PPARG (100654408): peroxisome proliferator-activated receptor gamma isoform X1 [K08530]
  CPT1A (100665922): LOW QUALITY PROTEIN: carnitine O-palmitoyltransferase 1, liver isoform [K08765; EC 2.3.1.21]
  CREB5 (100675079): cyclic AMP-responsive element-binding protein 5 isoform X1 [K09047]
  CREB3L1 (100653565): cyclic AMP-responsive element-binding protein 3-like protein 1 [K09048]
  CREB3L2 (100666211): cyclic AMP-responsive element-binding protein 3-like protein 2 [K09048]
  CREB3L3 (100670574): cyclic AMP-responsive element-binding protein 3-like protein 3 [K09048]
  CREB3L4 (100673694): cyclic AMP-responsive element-binding protein 3-like protein 4 [K09048]
  CREB3 (100677344): cyclic AMP-responsive element-binding protein 3 isoform X1 [K09048]
  FOXO3 (100657588): forkhead box protein O3 [K09408]
  ACACA (100656603): LOW QUALITY PROTEIN: acetyl-CoA carboxylase 1 [K11262; EC 6.4.1.2, 6.3.4.14, 2.1.3.15]
  SIRT1 (100667672): LOW QUALITY PROTEIN: NAD-dependent protein deacetylase sirtuin-1 [K11411; EC 2.3.1.286]
  100663566: serine/threonine-protein phosphatase 2A regulatory subunit B'' subunit beta [K11583]
  PPP2R3A (100668487): LOW QUALITY PROTEIN: serine/threonine-protein phosphatase 2A regulatory subunit B'' subunit alpha [K11583]
  PPP2R3C (100670795): serine/threonine-protein phosphatase 2A regulatory subunit B'' subunit gamma isoform X1 [K11583]
  PPP2R5A (100659875): serine/threonine-protein phosphatase 2A 56 kDa regulatory subunit alpha isoform [K11584]
  PPP2R5D (100659955): serine/threonine-protein phosphatase 2A 56 kDa regulatory subunit delta isoform [K11584]
  PPP2R5B (100660424): serine/threonine-protein phosphatase 2A 56 kDa regulatory subunit beta isoform [K11584]
  PPP2R5E (100675562): serine/threonine-protein phosphatase 2A 56 kDa regulatory subunit epsilon isoform isoform X1 [K11584]
  PPP2R5C (100676500): LOW QUALITY PROTEIN: serine/threonine-protein phosphatase 2A 56 kDa regulatory subunit gamma isoform [K11584]
  ELAVL1 (100663372): ELAV-like protein 1 [K13088]
  IRS1 (100664968): insulin receptor substrate 1 [K16172]
  AKT1S1 (100671446): proline-rich AKT1 substrate 1 isoform X2 [K16184]
  CRTC2 (100673108): CREB-regulated transcription coactivator 2 isoform X3 [K16333]
  100660353: insulin receptor substrate 3 [K17445]
  IRS4 (100667324): LOW QUALITY PROTEIN: insulin receptor substrate 4 [K17446]
  STRADB (100659792): STE20-related kinase adapter protein beta isoform X1 [K17532]
  TBC1D1 (100671373): TBC1 domain family member 1 isoform X2 [K18341]
  PFKFB1 (100654072): 6-phosphofructo-2-kinase/fructose-2, 6-bisphosphatase 1 [K19028; EC 2.7.1.105, 3.1.3.46]
  PFKFB2 (100660193): 6-phosphofructo-2-kinase / fructose-2,6-biphosphatase 2 [K19029; EC 2.7.1.105, 3.1.3.46]
  PFKFB4 (100658848): 6-phosphofructo-2-kinase / fructose-2,6-biphosphatase 4 [K19030; EC 2.7.1.105, 3.1.3.46]
  CPT1B (100677247): carnitine O-palmitoyltransferase 1, muscle isoform isoform X1 [K19523; EC 2.3.1.21]
  CPT1C (100667001): carnitine O-palmitoyltransferase 1, brain isoform [K19524; EC 2.3.1.21]
  ULK1 (100677118): LOW QUALITY PROTEIN: serine/threonine-protein kinase ULK1 [K21357; EC 2.7.11.1]
  CIDEA (100677431): cell death activator CIDE-A [K25893]
